Organism: Paralysiella testudinis. Proteins placed by automatic annotation (unreviewed entries).

Other members. Genes: hpaC (JQU52_00055, A0A892ZH88)

Pathway: 4-hydroxyphenylacetate degradation (aromatic compound metabolism) in Paralysiella testudinis.
